Protoheme biosynthesis in Boudabousia tangfeifanii

Class: Porphyrin-containing compound metabolism. Proteins placed by automatic annotation (unreviewed entries).

Member: coproporphyrinogen III oxidase (coproporphyrin-forming) (EC 1.3.3.15). Genes: BK816_08050 (A0A1D9MMN3)
  coproporphyrinogen III + 3 O2 = coproporphyrin III + 3 H2O2 [RHEA:43436]
Member: coproporphyrin ferrochelatase (EC 4.99.1.9). Genes: cpfC (BK816_02275, A0A1D9MJB6)
  Fe-coproporphyrin III + 2 H(+) = coproporphyrin III + Fe(2+) [RHEA:49572]
